A KEGG organism pathway
Organism: Streptomyces globosus (Prokaryotes > Bacteria > Actinomycetota > Streptomyces)
Derived from the reference map by orthology, which does not show that the pathway is active here.

Genes
* C0216_05520: Ku protein [K10979]
* C0216_31020: Ku protein [K10979]
* C0216_05525: ATP-dependent DNA ligase [K01971; EC 6.5.1.1]

The pathway described above: Non-homologous end-joining - Streptomyces globosus
KEGG pathway sgz03450
Class: Genetic Information Processing > Replication and repair
